Type III secretion system in Desulfurivibrio alkaliphilus AHT 2

Genome GCF_000092205.1 (Thermodesulfobacteriota); 6 of 37 orthologous groups present.

- FlgN, Flagellar biosynthesis/type III secretory pathway chaperone FlgN (COG3418): DAAHT2_RS11905 (WP_013164525.1, 167 aa)
- MltE, Lytic murein transglycosylase or regulatory protein (may contain LysM/invasin domain), includes type III secretion system proteins IagB/IpgF/YsaH (COG0741): DAAHT2_RS08615 (WP_013163908.1, 585 aa), DAAHT2_RS13645 (WP_218915028.1, 735 aa)
- SctL, Flagellar biosynthesis/Type III secretion system stator protein FliH/YscL/OrgB/HrpE, SctL family (COG1317): DAAHT2_RS06045 (WP_013163413.1, 373 aa)
- SctN, Flagellar biosynthesis/Type III secretion system ATPase FliI/YscN/InvC/EscN, SctN family (COG1157): DAAHT2_RS06040 (WP_013163412.1, 438 aa)
- SctQ, Flagellar biosynthesis/Type III secretion system protein FliN/YscQ/SpaO/HrcQ, SctQ family (COG1886): DAAHT2_RS08745 (WP_013163934.1, 134 aa)
- YlqH, Type III secretion system substrate exporter, FlhB-like (COG2257): DAAHT2_RS11940 (WP_013164532.1, 104 aa)
Not found in this genome: LcrH (COG6021), LcrQ (COG6030), SctA (COG6009), SctB (COG6010), SctD (COG6011), SctE (COG5613), SctF (COG6012), SctG (COG3126), SctI (COG6013), SctJ (COG4669), SctK (COG6014), SctO (COG6015), SctP (COG6016), SctR (COG4790), SctS (COG4794), SctT (COG4791), SctU (COG4792), SctV (COG4789), SctW (COG6017), SycN (COG6023), TyeA (COG6024), YopE (COG6025), YopH (COG5599), YopM (COG4886), YopP (COG6026), YopR (COG6028), YopT (COG6029), YscB (COG6020), YscE (COG6019), YscG (COG6018), YscX (COG6022)
